LPS core biosynthesis in Flavobacterium cellulosilyticum

Class: Bacterial outer membrane biogenesis. Proteins placed by automatic annotation (unreviewed entries).

Member: lipid IVA 3-deoxy-D-manno-octulosonic acid transferase (EC 2.4.99.12). Genes: E0F76_10740 (A0A4R5CDU2)
  lipid IVA (E. coli) + CMP-3-deoxy-beta-D-manno-octulosonate = alpha-Kdo-(2->6)-lipid IVA (E. coli) + CMP + H(+) [RHEA:28066]
